Organism: Bursaphelenchus okinawaensis. Proteins placed by automatic annotation (unreviewed entries).

Sub-pathway: succinyl-CoA from propanoyl-CoA
Step 1 of 3: propionyl-CoA carboxylase (EC 6.4.1.3). Genes: BOKJ2_LOCUS12857 (A0A811LNY4)
  propanoyl-CoA + hydrogencarbonate + ATP = (S)-methylmalonyl-CoA + ADP + phosphate + H(+) [RHEA:23720]
  butanoyl-CoA + hydrogencarbonate + ATP = (2S)-ethylmalonyl-CoA + ADP + phosphate + H(+) [RHEA:59520]

Pathway: propanoyl-CoA degradation (metabolic intermediate metabolism) in Bursaphelenchus okinawaensis.
